Organism: Nesterenkonia pannonica DSM 29786, genome GCF_019575955.1 (Actinomycetota); 6 of 7 orthologous groups of one pathway present.

- SsuD, Pyrimidine monooxygenase RutA (COG2141; EC 1.14.99.46): K0H76_RS06185 (WP_258934830.1, 224 aa), K0H76_RS10825 (WP_258932990.1, 213 aa), K0H76_RS12350 (WP_258935406.1, 336 aa)
- PncA, Ureidoacrylate amidohydrolase (COG1335; EC 3.5.1.110): K0H76_RS13945 (WP_258933375.1, 214 aa)
- RidA, Enamine deaminase RidA (COG0251; EC 3.5.99.10): K0H76_RS01720 (WP_258934240.1, 131 aa)
- NfnB, Malonic semialdehyde reductase (COG0778; EC 1.1.1.298): K0H76_RS01140 (WP_258934156.1, 161 aa)
- YdfG, 3-hydroxy acid dehydrogenase (COG4221; 1.1.1.298;EC 1.1.1.381): K0H76_RS04525 (WP_258934624.1, 164 aa), K0H76_RS04530 (WP_258934625.1, 84 aa), K0H76_RS16715 (WP_258933714.1, 118 aa), K0H76_RS17075 (WP_258933771.1, 236 aa)
- RutF, NADH-flavin reductase (COG1853; EC 1.5.1.42): K0H76_RS06225 (WP_258934836.1, 66 aa), K0H76_RS06230 (WP_258934837.1, 119 aa)
Not found in this genome: UraA (COG2233)

Pathway or system: Pyrimidine degradation.
